# Protein biosynthesis > translation elongation > diphthamide-modification of eEF2 > DPH1 diphthamide synthesis protein

Organism: Arabidopsis thaliana
Source: MapMan bin assignment (Mercator4 X4, Ensembl Plants 39)

Genes assigned to this bin (1):
- AT5G62030 (diphthamide synthesis DPH2 family protein)

Identifier: 17.4.4.1
Parent bin: Protein biosynthesis > translation elongation > diphthamide-modification of eEF2
